Lipopolysaccharide Biosynthesis / Recycling in Maribacter sedimenticola DSM 19840
Subsystem of EMBL GEMs Maribacter sedimenticola DSM 19840, a genome-scale metabolic model of Maribacter sedimenticola DSM 19840. It holds 43 reactions and 22 genes.
The model file names no subsystems; reactions are grouped by the subsystem or pathway that their identifiers have in BiGG, VMH, KEGG or MetaCyc, so a group may be only a fragment of its pathway.

- D-Arabinose 5-phosphate + H2O + Phosphoenolpyruvate -> 3-Deoxy-D-manno-octulosonate 8-phosphate + Phosphate in the cytosol. 3-deoxy -D-manno-octulosonic -acid 8-phosphate synthase (EC 2.5.1.55), encoded by WP_089259537.1.
- H2O + 3-Deoxy-D-manno-octulosonate 8-phosphate -> 3-Deoxy-D-manno-2-octulosonate + Phosphate in the cytosol. 3-deoxy-manno-octulosonate-8-phosphatase (EC 3.1.3.45), encoded by WP_089260529.1.
- CTP + 3-Deoxy-D-manno-2-octulosonate -> CMP-3-deoxy-D-manno-octulosonate + Diphosphate in the cytosol. 3-deoxy-manno-octulosonate cytidylyltransferase (EC 2.7.7.38), encoded by WP_089259825.1.
- CMP-3-deoxy-D-manno-octulosonate + 2,3,2'3'-Tetrakis(beta-hydroxymyristoyl)-D-glucosaminyl-1,6-beta-D-glucosamine 1,4'-bisphosphate -> CMP + H+ + KDO-lipid IV(A) in the cytosol. 3-deoxy-D-manno-octulosonic acid transferase (EC 2.4.99.12), encoded by WP_089259242.1.
- CMP-3-deoxy-D-manno-octulosonate + KDO-lipid IV(A) -> CMP + H+ + KDO(2)-lipid IV(A) in the cytosol. 3-deoxy-D-manno-octulosonic acid transferase (EC 2.4.99.13), encoded by WP_089259242.1.
- Cis-hexadec-9-enoyl-[acyl-carrier protein] (n-C16:1) + KDO(2)-lipid IV(A) -> Acyl carrier protein + KDO(2)-lipid IV(A) with palmitoleoyl in the cytosol. Endotoxin Synthesis (palmitoleoyl ACP), encoded by WP_089260259.1.
- (R)-3-Hydroxytetradecanoyl-[acyl-carrier protein] + UDP-N-acetyl-D-glucosamine <-> Acyl carrier protein + UDP-3-O-(3-hydroxytetradecanoyl)-N-acetylglucosamine in the cytosol. UDP-N-acetylglucosamine acyltransferase (EC 2.3.1.129), encoded by WP_089260471.1.
- (R)-3-Hydroxytetradecanoyl-[acyl-carrier protein] + UDP-2-N-acetylglucose-2,3-diamine <-> Acyl carrier protein + H+ + UDP-3-N-(3-hydroxytetradecanoyl)-2-N-acetylglucosediamine in the cytosol. UDP-2-N-acetylglucose-2,3-diamine acyltransferase, encoded by WP_089260471.1.
- H2O + UDP-3-N-(3-hydroxytetradecanoyl)-2-N-acetylglucosediamine -> Acetate + UDP-3-N-(3-hydroxytetradecanoyl)-glucose-2,3-diamine in the cytosol. UDP-3-N-2-N-acetylglucosediamine deacetylase, no gene assigned.
- (R)-3-Hydroxytetradecanoyl-[acyl-carrier protein] + UDP-3-N-(3-hydroxytetradecanoyl)-glucose-2,3-diamine -> Acyl carrier protein + H+ + UDP-2,3-bis(3-hydroxytetradecanoyl)glucosediamine in the cytosol. UDP-3-N-(3-hydroxymyristoyl)glucosediamine 2-N-acyltransferase, encoded by WP_089260473.1.
- 2,3-Bis(3-hydroxytetradecanoyl)-beta-D-glucosediamine 1-phosphate + UDP-2,3-bis(3-hydroxytetradecanoyl)glucosediamine -> H+ + UDP + Lipid A Disaccharide (glucosediaminyl) in the cytosol. Lipid A disaccaride synthase (glucosediaminyl), encoded by WP_089260684.1.
- ATP + Lipid A Disaccharide (glucosediaminyl) -> ADP + H+ + 2,3,2'3'-Tetrakis(beta-hydroxymyristoyl)-D-glucosaminyl-1,6-beta-D-glucosediaminyl 1,4'-bisphosphate in the cytosol. Tetraacyldisaccharide 4'kinase (glucosediaminyl), encoded by WP_089263081.1.
- CMP-3-deoxy-D-manno-octulosonate + 2,3,2'3'-Tetrakis(beta-hydroxymyristoyl)-D-glucosaminyl-1,6-beta-D-glucosediaminyl 1,4'-bisphosphate -> CMP + H+ + KDO-lipid IV(A) (glucosediaminyl) in the cytosol. 3-deoxy-D-manno-octulosonic acid transferase (glucosediaminyl), encoded by WP_089259242.1.
- CMP-3-deoxy-D-manno-octulosonate + KDO-lipid IV(A) (glucosediaminyl) -> CMP + H+ + KDO(2)-lipid IV(A) (glucosediaminyl) in the cytosol. 3-deoxy-D-manno-octulosonic acid transferase (glucosediaminyl), encoded by WP_089259242.1.
- Dodecanoyl-ACP (n-C12:0ACP) + KDO(2)-lipid IV(A) (glucosediaminyl) -> Acyl carrier protein + KDO(2)-lipid IV(A) with laurate (glucosediaminyl) in the cytosol. Endotoxin Synthesis (lauroyl transferase) (glucosediaminyl), no gene assigned.
- Myristoyl-ACP (n-C14:0ACP) + KDO(2)-lipid IV(A) with laurate (glucosediaminyl) -> Acyl carrier protein + KDO(2)-lipid (A) (glucosediaminyl) in the cytosol. Endotoxin Synthesis (myristoyl transferase) (glucosediaminyl), no gene assigned.
- ADP-L-glycero-D-manno-heptose + KDO(2)-lipid (A) (glucosediaminyl) -> ADP + H+ + Heptosyl-kdo2-lipidA (glucosediaminyl) in the cytosol. Heptosyltransferase I (LPS core synthesis) (glucosediaminyl), no gene assigned.
- ADP-L-glycero-D-manno-heptose + Heptosyl-kdo2-lipidA (glucosediaminyl) -> ADP + H+ + Heptosyl-heptosyl-kdo2-lipidA (glucosediaminyl) in the cytosol. Heptosyltransferase II (LPS core synthesis) (glucosediaminyl), encoded by WP_089258379.1.
- UDPglucose + Heptosyl-heptosyl-kdo2-lipidA (glucosediaminyl) -> H+ + UDP + Glucosyl-heptosyl-heptosyl-kdo2-lipidA (glucosediamine) in the cytosol. Glucosyltransferase (LPS core synthesis) (glucosediamine) (glucosyl-(1->4Hep1)-heptosyl-(1->3)-heptosyl-(1->5)-kdo2-lipidA), encoded by WP_089262166.1.
- ADP-L-glycero-D-manno-heptose + Glucosyl-heptosyl-heptosyl-kdo2-lipidA (glucosediamine) -> ADP + H+ + Heptosyl-glucosyl-heptosyl-heptosyl-kdo2-lipidA (glucosediamine) in the cytosol. Heptosyltransferase (LPS core synthesis) (glucosediamine) (heptosyl-(1->3Hep2)-glucosyl-(1->4Hep1)-heptosyl-(1->3)-heptosyl-(1->5)-kdo2-lipidA), no gene assigned.
- ATP [cytosol] + H2O [cytosol] + Heptosyl-glucosyl-heptosyl-heptosyl-kdo2-lipidA (glucosediamine) [cytosol] -> ADP [cytosol] + H+ [cytosol] + Phosphate [cytosol] + Heptosyl-glucosyl-heptosyl-heptosyl-kdo2-lipidA (glucosediamine) [periplasm]. Geobacter metallireucens modelified lipid A transport via ABC system (periplasm), encoded by WP_089260101.1.
- Undecaprenyl phosphate-4-amino-4-deoxy-L-arabinose + Heptosyl-glucosyl-heptosyl-heptosyl-kdo2-lipidA (glucosediamine) -> Undecaprenyl phosphate + 4-Amino-4-deoxy-L-arabinose modified core oligosaccharide lipid A (G. metallireducens, variant 2) in the periplasm. 4-amino-4-deoxy-L-arabinotransferase (LPS lipid A modification, periplasmic face of membrane)), encoded by WP_089262128.1.
- ATP [cytosol] + H2O [cytosol] + 4-Amino-4-deoxy-L-arabinose modified core oligosaccharide lipid A (G. metallireducens, variant 2) [periplasm] -> ADP [cytosol] + H+ [cytosol] + Phosphate [cytosol] + 4-Amino-4-deoxy-L-arabinose modified core oligosaccharide lipid A (G. metallireducens, variant 2) [extracellular space]. G. metallireducens core lipid A transport via ABC system (periplasm to extracellular), no gene assigned.
- Undecaprenyl phosphate [periplasm] -> Undecaprenyl phosphate [cytosol]. Undecaprenyl phosphate transport (cytoplasm to periplasm), no gene assigned.
- H2O + UDP-2,3-bis(3-hydroxytetradecanoyl)glucosediamine -> 2 H+ + UMP + 2,3-Bis(3-hydroxytetradecanoyl)-beta-D-glucosediamine 1-phosphate in the cytosol. UDP-N-2,N-3-di-(3-hydroxyacyl)glucosediamine pyrophosphatase, encoded by WP_089261088.1.
- H2O + UDP-3-O-(3-hydroxytetradecanoyl)-N-acetylglucosamine -> Acetate + UDP-3-O-(3-hydroxytetradecanoyl)-D-glucosamine in the cytosol. UDP-3-O-acetylglucosamine deacetylase (EC 3.5.1.108), encoded by WP_089260472.1.
- (R)-3-Hydroxytetradecanoyl-[acyl-carrier protein] + UDP-3-O-(3-hydroxytetradecanoyl)-D-glucosamine -> Acyl carrier protein + H+ + UDP-2,3-bis(3-hydroxytetradecanoyl)glucosamine in the cytosol. UDP-3-O-(3-hydroxymyristoyl)glucosamine acyltransferase (EC 2.3.1.191), encoded by WP_089260473.1.
- 2,3-Bis(3-hydroxytetradecanoyl)-beta-D-glucosaminyl 1-phosphate + UDP-2,3-bis(3-hydroxytetradecanoyl)glucosamine -> H+ + Lipid A Disaccharide + UDP in the cytosol. Lipid A disaccaride synthase (EC 2.4.1.182), encoded by WP_089260684.1.
- ATP + Lipid A Disaccharide -> ADP + H+ + 2,3,2'3'-Tetrakis(beta-hydroxymyristoyl)-D-glucosaminyl-1,6-beta-D-glucosamine 1,4'-bisphosphate in the cytosol. Tetraacyldisaccharide 4'kinase (EC 2.7.1.130), encoded by WP_089263081.1.
- H2O + UDP-2,3-bis(3-hydroxytetradecanoyl)glucosamine -> 2 H+ + 2,3-Bis(3-hydroxytetradecanoyl)-beta-D-glucosaminyl 1-phosphate + UMP in the cytosol. UDP-sugar hydrolase (EC 3.6.1.54), encoded by WP_089261088.1.
- KDO(2)-lipid IV(A) with palmitoleoyl + Myristoyl-ACP (n-C14:0ACP) -> Acyl carrier protein + Cold adapted KDO(2)-lipid (A) in the cytosol. Endotoxin Synthesis (myristoyl transferase), no gene assigned.
- ATP [cytosol] + H2O [cytosol] + Cold adapted KDO(2)-lipid (A) [cytosol] -> ADP [cytosol] + H+ [cytosol] + Phosphate [cytosol] + Cold adapted KDO(2)-lipid (A) [periplasm]. Lipid (cold) A transport via ABC system (periplasm), encoded by WP_089259592.1.
- Cold adapted KDO(2)-lipid (A) [periplasm] -> Cold adapted KDO(2)-lipid (A) [extracellular space]. Cold lipid A transport via vector (periplasm to extracellular), no gene assigned.
- Sedoheptulose 7-phosphate -> D-Glycero-D-manno-heptose 7-phosphate in the cytosol. Sedoheptulose 7-phosphate isomerase (EC 5.3.1.28), no gene assigned.
- ATP + D-Glycero-D-manno-heptose 7-phosphate -> ADP + D-Glycero-D-manno-heptose 1,7-bisphosphate + H+ in the cytosol. D-glycero-D-manno-heptose 7-phosphate kinase, encoded by WP_089258734.1.
- D-Glycero-D-manno-heptose 1,7-bisphosphate + H2O -> D-Glycero-D-manno-heptose 1-phosphate + Phosphate in the cytosol. D-glycero-D-manno-heptose 1,7-bisphosphate phosphatase, no gene assigned.
- ATP + D-Glycero-D-manno-heptose 1-phosphate + H+ -> ADP-D-glycero-D-manno-heptose + Diphosphate in the cytosol. D-glycero-D-manno-hepose 1-phosphate adenyltransferase (EC 2.7.7.70), encoded by WP_089258734.1.
- ADP-D-glycero-D-manno-heptose -> ADP-L-glycero-D-manno-heptose in the cytosol. ADP-D-glycero-D-manno-heptose epimerase (EC 5.1.3.20), encoded by WP_089258786.1.
- NAD+ + UDP-N-acetyl-D-glucosamine <-> H+ + NADH + UDP-2-acetamido-2-deoxy-alpha-D-ribo-hexopyranos-3-ulose in the cytosol. UDP-N-acetylglucosamine 3-dehydrogenase, NAD-dependent, encoded by WP_089260215.1.
- L-Glutamate + UDP-2-acetamido-2-deoxy-alpha-D-ribo-hexopyranos-3-ulose <-> 2-Oxoglutarate + UDP-2-N-acetylglucose-2,3-diamine in the cytosol. UDP-2-acetamido-2-deoxy-alpha-D-ribo-hexopyranos-3-ulose 3-aminotransferase, encoded by WP_089259244.1.
- L-Glutamate + UDP-4-keto-pyranose <-> 2-Oxoglutarate + Uridine 5''-diphospho-{beta}-4-deoxy-4-amino-L-arabinose in the cytosol. UDP-4''-ketopentose:UDP-4-amino-4-deoxy-L-arabinose aminotransferase (EC 2.6.1.87), encoded by WP_089261409.1 or WP_089261689.1.
- NAD+ + UDP-D-glucuronate -> CO2 + NADH + UDP-4-keto-pyranose in the cytosol. UDP-glucuronate C-4'' decarboxylase (EC 1.1.1.305), no gene assigned.
- Undecaprenyl phosphate-4-amino-4-deoxy-L-arabinose [cytosol] -> Undecaprenyl phosphate-4-amino-4-deoxy-L-arabinose [periplasm]. Transport (cytoplasm to periplasm), no gene assigned.

Genes: WP_089258786.1, WP_089260259.1, WP_089262166.1, WP_089260101.1, WP_089258734.1, WP_089258379.1, WP_089259825.1, WP_089260529.1, WP_089259537.1, WP_089262128.1, WP_089259592.1, WP_089260684.1, WP_089259242.1, WP_089263081.1, WP_089260473.1, WP_089260215.1, WP_089259244.1, WP_089260471.1, WP_089261409.1, WP_089261689.1, WP_089260472.1, WP_089261088.1